# Caffeine metabolism - Apodemus sylvaticus (European woodmouse)
KEGG pathway asyl00232
Organism: Apodemus sylvaticus (European woodmouse) (Eukaryotes > Animals > Mammals > Rodents)
Derived from the reference map by orthology, which does not show that the pathway is active here.
Class: Metabolism > Biosynthesis of other secondary metabolites

Reactions:
Caffeine => 1,7-Dimethylxanthine. Caffeine + NADPH + Oxygen + H+ <=> 1,7-Dimethylxanthine + NADP+ + Formaldehyde + H2O (R07939, EC 1.14.14.1). Catalysed by cytochrome P450 family 1 subfamily A2: 127688996.
1-Methylxanthine => 1-Methyluric acid. 1-Methylxanthine + H2O + Oxygen <=> 1-Methyluric acid + Hydrogen peroxide (R07942, EC 1.17.3.2). Catalysed by xanthine dehydrogenase/oxidase: Xdh (127687555).
1,3,7-Trimethyluric acid => 3,6,8-Trimethylallantoin. 1,3,7-Trimethyluric acid + Oxygen + 2 H2O <=> 3,6,8-Trimethylallantoin + CO2 + Hydrogen peroxide (R07981, EC 1.7.3.3). Catalysed by urate oxidase: 127682574.
1,7-Dimethylxanthine <=> 1-Methylxanthine (R07943, EC 1.14.14.1). Catalysed by cytochrome P450 family 1 subfamily A2: 127688996.
1,7-Dimethylxanthine <=> 1,7-Dimethyluric acid (R07945, EC 1.14.14.1). Catalysed by cytochrome P450 family 1 subfamily A2: 127688996.
1,7-Dimethylxanthine => 1,7-Dimethyluric acid. 1,7-Dimethylxanthine + Oxygen + H2O <=> 1,7-Dimethyluric acid + Hydrogen peroxide (R07977, EC 1.17.3.2). Catalysed by xanthine dehydrogenase/oxidase: Xdh.
Theobromine => 3,7-Dimethyluric acid. Theobromine + H2O + Oxygen <=> 3,7-Dimethyluric acid + Hydrogen peroxide (R07978, EC 1.17.3.2). Catalysed by xanthine dehydrogenase/oxidase: Xdh.
7-Methylxanthine => 7-Methyluric acid. 7-Methylxanthine + Oxygen + H2O <=> 7-Methyluric acid + Hydrogen peroxide (R07979, EC 1.17.3.2). Catalysed by xanthine dehydrogenase/oxidase: Xdh.
